Base excision repair - Kineobactrum salinum
KEGG pathway kim03410
Organism: Kineobactrum salinum (Prokaryotes > Bacteria > other Gammaproteobacteria > Kineobactrum)
Derived from the reference map by orthology, which does not show that the pathway is active here.
Class: Genetic Information Processing > Replication and repair

Base excision repair (BER) is the predominant DNA damage repair pathway for the processing of small base lesions, derived from oxidation and alkylation damages. BER is normally defined as DNA repair initiated by lesion-specific DNA glycosylases and completed by either of the two sub-pathways: short-patch BER where only one nucleotide is replaced and long-patch BER where 2-13 nucleotides are replaced. Each sub-pathway of BER relies on the formation of protein complexes that assemble at the site of the DNA lesion and facilitate repair in a coordinated fashion. This process of complex formation appears to provide an increase in specificity and efficiency to the BER pathway, thereby facilitating the maintenance of genome integrity by preventing the accumulation of highly toxic repair intermediates.

Genes
- nth (G3T16_16060): endonuclease III [K10773; EC 3.2.2.-, 4.2.99.18]
- ung (G3T16_02850): uracil-DNA glycosylase [K03648; EC 3.2.2.27]
- mutY (G3T16_10515): A/G-specific adenine glycosylase [K03575; EC 3.2.2.31]
- mutM (G3T16_09135): bifunctional DNA-formamidopyrimidine glycosylase/DNA-(apurinic or apyrimidinic site) lyase [K10563; EC 3.2.2.23, 4.2.99.18]
- G3T16_12880: DNA-3-methyladenine glycosylase 2 family protein [K13529; EC 3.2.2.21]
- G3T16_13615: DNA-3-methyladenine glycosylase I [K01246; EC 3.2.2.20]
- G3T16_09185: exodeoxyribonuclease III [K01142; EC 3.1.11.2]
- xth (G3T16_18385): exodeoxyribonuclease III [K01142; EC 3.1.11.2]
- xth (G3T16_00245): exodeoxyribonuclease III [K01142; EC 3.1.11.2]
- polA (G3T16_09890): DNA polymerase I [K02335; EC 2.7.7.7]
- recJ (G3T16_17160): single-stranded-DNA-specific exonuclease RecJ [K07462; EC 3.1.-.-]
- ligA (G3T16_02265): NAD-dependent DNA ligase LigA [K01972; EC 6.5.1.2]
